N-acetylneuraminate degradation in Tepidimicrobium xylanilyticum

Class: Amino-sugar metabolism. Proteins placed by automatic annotation (unreviewed entries).

Sub-pathway: D-fructose 6-phosphate from N-acetylneuraminate
Step 3 of 5: N-acylglucosamine-6-phosphate 2-epimerase (EC 5.1.3.9). Genes: nanE (SAMN05660923_00085, A0A1H2Q8B8)
  an N-acyl-D-glucosamine 6-phosphate = an N-acyl-D-mannosamine 6-phosphate [RHEA:23932]
Step 5 of 5: glucosamine-6-phosphate deaminase (EC 3.5.99.6). Genes: nagB (SAMN05660923_01160, A0A1H2W453), nagB (SAMN05660923_02789, A0A1H3DZN1)
  alpha-D-glucosamine 6-phosphate + H2O = beta-D-fructose 6-phosphate + NH4(+) [RHEA:12172]
